Threonine biosynthesis in Thermobacillus composti KWC4

Genome GCF_000227705.2 (Bacilli); 3 of 3 orthologous groups present.

- ThrB, Homoserine kinase (COG0083; EC 2.7.1.39): THECO_RS12315 (WP_041853898.1, 325 aa)
- SrkA, Homoserine kinase (COG2334; EC 2.7.1.39): THECO_RS03665 (WP_041853779.1, 143 aa), THECO_RS05780 (WP_015254117.1, 284 aa)
- ThrC, Threonine synthase (COG0498; EC 4.2.3.1): THECO_RS00045 (WP_015253036.1, 463 aa), THECO_RS13045 (WP_015255515.1, 396 aa)
